Pathway: Cyanoamino acid metabolism - Xenorhabdus stockiae
KEGG pathway xsk00460
Organism: Xenorhabdus stockiae (Prokaryotes > Bacteria > Enterobacteria > Xenorhabdus)
Derived from the reference map by orthology, which does not show that the pathway is active here.
Only part of this genome's gene assignments is listed here.
Class: Metabolism > Metabolism of other amino acids

## Reactions
alpha-Aminopropiononitrile => Alanine. alpha-Aminopropiononitrile + 2 H2O <=> Alanine + Ammonia (R03542, EC 3.5.5.1). Catalysed by nitrilase: AB0856_001793.
gamma-Amino-gamma-cyanobutanoate => Glutamate. gamma-Amino-gamma-cyanobutanoate + 2 H2O <=> Glutamate + Ammonia (R01887, EC 3.5.5.1). Catalysed by nitrilase: AB0856_001793.
L-Aspartate => L-Asparagine. ATP + L-Aspartate + Ammonia <=> AMP + Diphosphate + L-Asparagine (R00483, EC 6.3.1.1). Catalysed by aspartate--ammonia ligase: asnA (AB0856_000054).
L-Asparagine => L-Aspartate. L-Asparagine + H2O <=> L-Aspartate + Ammonia (R00485, EC 3.5.1.1). Catalysed by L-asparaginase: ansA (AB0856_002222), ansB (AB0856_002706).
3-Cyano-L-alanine => gamma-Glutamyl-beta-cyanoalanine. 3-Cyano-L-alanine + L-Glutamate <=> gamma-Glutamyl-beta-cyanoalanine + H2O (R03970, EC 2.3.2.2). Catalysed by gamma-glutamyltranspeptidase / glutathione hydrolase: ggt (AB0856_000727).
3-Aminopropiononitrile => gamma-Glutamyl-beta-aminopropiononitrile. 3-Aminopropiononitrile + L-Glutamate <=> gamma-Glutamyl-beta-aminopropiononitrile + H2O (R03971, EC 2.3.2.2). Catalysed by gamma-glutamyltranspeptidase / glutathione hydrolase: ggt.
